# Solute transport > channels > MIP family > X-intrinsic protein (XIP)

Organism: Beta vulgaris subsp. vulgaris
Source: MapMan bin assignment (MapMan store resource 534)

Genes assigned to this bin (1):
- bv9_214800_iwpe

Identifier: 24.3.1.5
Parent bin: Solute transport > channels > MIP family
